Erwinia amylovora FB-86
=======================

Carbohydrate-active enzymes of this genome, by CAZy family (locus or protein name [GenBank protein]).
Taxonomy ID: 552
Lineage: cellular organisms; Bacteria; Pseudomonadati; Pseudomonadota; Gammaproteobacteria; Enterobacterales; Erwiniaceae; Erwinia
Glycoside Hydrolases (GH) in 36 proteins; GlycosylTransferases (GT) in 47 proteins; Polysaccharide Lyases (PL) in 2 proteins; Carbohydrate Esterases (CE) in 3 proteins; Auxiliary Activitys (AA) in 1 proteins; Carbohydrate-Binding Modules (CBM) in 9 proteins

GH1 (2): EHW96_3083 [QJQ66982.1]; EHW96_3084 [QJQ66983.1]
GH2 (1): EHW96_2668 [QJQ66570.1]
GH3 (2): EHW96_2345 [QJQ66247.1]; EHW96_2095 [QJQ65997.1]
GH8 (1): EHW96_3571 [QJQ67470.1]
GH13 (3): EHW96_1442 [QJQ65346.1]; EHW96_1726 [QJQ65629.1]; EHW96_3421 [QJQ67320.1]
GH15 (1): EHW96_2354 [QJQ66256.1]
GH19 (1): EHW96_3015 [QJQ66914.1]
GH20 (1): EHW96_3213 [QJQ67112.1]
GH23 (4): EHW96_2034 [QJQ65936.1]; EHW96_0983 [QJQ64889.1]; EHW96_2997 [QJQ66896.1]; EHW96_0639 [QJQ64545.1]
GH23+CBM50+CBM50 (1): EHW96_2740 [QJQ66641.1]
GH28 (1): EHW96_1411 [QJQ65315.1]
GH32 (1): EHW96_1966 [QJQ65869.1]
GH37 (2): EHW96_2030 [QJQ65932.1]; EHW96_0351 [QJQ64257.1]
GH43 (2): EHW96_0754 [QJQ64660.1]; EHW96_0750 (fragment) [QJQ64656.1]
GH68 (1): EHW96_3662 [QJQ67561.1]
GH73 (2): EHW96_2120 [QJQ66022.1]; EHW96_0934 [QJQ64840.1]
GH77 (1): EHW96_3425 [QJQ67324.1]
GH102 (1): EHW96_2863 [QJQ66763.1]
GH103 (1): EHW96_2777 [QJQ66677.1]
GH186 (2): EHW96_2152 [QJQ66054.1]; EHW96_1234 [QJQ65139.1]
GHnc (3): EHW96_2810 [QJQ66710.1]; EHW96_3013 [QJQ66912.1]; EHW96_2104 [QJQ66006.1]
GT2 (10): EHW96_1358 [QJQ65262.1]; EHW96_0091 [QJQ63997.1]; EHW96_0294 [QJQ64200.1]; EHW96_1344 [QJQ65248.1]; EHW96_3575 [QJQ67474.1]; EHW96_1341 [QJQ65245.1]; EHW96_2151 [QJQ66053.1]; EHW96_0082 [QJQ63988.1]; EHW96_1476 [QJQ65380.1]; EHW96_2629 [QJQ66531.1]
GT4 (6): EHW96_1359 [QJQ65263.1]; EHW96_0086 [QJQ63992.1]; EHW96_0085 [QJQ63991.1]; EHW96_1343 [QJQ65247.1]; EHW96_1347 [QJQ65251.1]; EHW96_0093 [QJQ63999.1]
GT5 (1): EHW96_3436 [QJQ67335.1]
GT8 (1): EHW96_1413 [QJQ65317.1]
GT9 (5): EHW96_0090 [QJQ63996.1]; EHW96_0094 [QJQ64000.1]; EHW96_0084 [QJQ63990.1]; EHW96_0095 [QJQ64001.1]; EHW96_0087 [QJQ63993.1]
GT19 (1): EHW96_0849 [QJQ64755.1]
GT20 (2): EHW96_1238 [QJQ65143.1]; EHW96_1485 [QJQ65389.1]
GT26 (1): EHW96_0182 [QJQ64088.1]
GT28 (1): EHW96_0710 [QJQ64616.1]
GT30 (1): EHW96_0083 [QJQ63989.1]
GT35 (2): EHW96_3426 [QJQ67325.1]; EHW96_3435 [QJQ67334.1]
GT41 (1): EHW96_0913 [QJQ64819.1]
GT51 (3): EHW96_3408 [QJQ67307.1]; EHW96_3266 [QJQ67165.1]; EHW96_0811 [QJQ64717.1]
GT56 (1): EHW96_0180 [QJQ64086.1]
GT81 (1): EHW96_2088 [QJQ65990.1]
GT83 (1): EHW96_2493 [QJQ66395.1]
GT107+GT107 (1): EHW96_0946 [QJQ64852.1]
GT111+GT8 (1): EHW96_1356 [QJQ65260.1]
GT119 (2): EHW96_2464 [QJQ66366.1]; EHW96_0709 [QJQ64615.1]
GT120 (1): EHW96_0181 [QJQ64087.1]
GT121 (1): EHW96_0092 [QJQ63998.1]
GT122 (1): EHW96_1342 [QJQ65246.1]
GTnc (1): EHW96_2342 [QJQ66244.1]
PL1 (1): EHW96_2924 [QJQ66823.1]
PL3 (1): EHW96_3022 [QJQ66921.1]
CE4 (1): EHW96_2732 [QJQ66633.1]
CE9 (1): EHW96_2440 [QJQ66342.1]
CE11 (1): EHW96_0716 [QJQ64622.1]
AA10+CBM73 (1): EHW96_0721 [QJQ64627.1]
CBM5 (1): EHW96_1295 [QJQ65199.1]
CBM48+GH13 (2): EHW96_3439 [QJQ67338.1]; EHW96_3438 [QJQ67337.1]
CBM50 (3): EHW96_2623 [QJQ66525.1]; EHW96_2815 [QJQ66715.1]; EHW96_1528 [QJQ65431.1]
CBM50+CBM50 (1): EHW96_0444 [QJQ64350.1]